Disease: MICROCEPHALY, DEVELOPMENTAL DELAY, AND BRITTLE HAIR SYNDROME
Species: Mus musculus
Database: Rat Genome Database disease ontology annotations
Description: A multisystem disorder with clinical variability. Affected individuals show cognitive and motor disabilities, as well as some degree of fine, brittle hair with microscopic shaft abnormalities. Other shared features include failure to thrive in early childhood and short stature.
Identifier: DOID:9006793
Synonyms: CARS1-RELATED CONDITION; MDBH
Parent terms: is a microcephaly; is a hair disease; is a Developmental Disabilities
Evidence codes: ISO sequence orthology

Genes annotated directly (1):
- Cars1 (cysteinyl-tRNA synthetase 1): ISO from OMIM; ISO from ClinVar PMID:25741868
